Organism: Rattus norvegicus (translated from human by orthology)
Evidence: text mining, prediction, high-throughput screens or automatic expansion of pathway diagrams; not curated as such by hand

Text-mined or predicted regulation:
1. Transcription factors without a cited paper, each regulates transcription of [this gene product]: Egr1, Fos, Hnf4a, Tfap2c [PAZAR, DoRothEA confidence D]; Zfp263 [ENCODE-proximal]

Target: Paqr7
Identifier: A0A8I6ASL5